D-ribose degradation in Agrilactobacillus composti DSM 18527 = JCM 14202

Class: Carbohydrate metabolism. Proteins placed by automatic annotation (unreviewed entries).

Member: deoxyribokinase (EC 2.7.1.229). Genes: deoK (FC83_GL001546, X0PPF2)
  2-deoxy-D-ribose + ATP = 2-deoxy-D-ribose 5-phosphate + ADP + H(+) [RHEA:30871]
